Cyanoamino acid metabolism - Thiomicrorhabdus sediminis
KEGG pathway thig00460
Organism: Thiomicrorhabdus sediminis (Prokaryotes > Bacteria > other Gammaproteobacteria > Thiomicrorhabdus)
The steps and any description are KEGG's general ones. This genome's genes are matched to them by orthology.
Class: Metabolism > Metabolism of other amino acids

Reactions
  L-Asparagine => L-Aspartate. L-Asparagine + H2O <=> L-Aspartate + Ammonia (R00485, EC 3.5.1.1). Catalysed by L-asparaginase: FE785_05640.
  3-Cyano-L-alanine => gamma-Glutamyl-beta-cyanoalanine. 3-Cyano-L-alanine + L-Glutamate <=> gamma-Glutamyl-beta-cyanoalanine + H2O (R03970, EC 2.3.2.2). Catalysed by gamma-glutamyltranspeptidase / glutathione hydrolase: ggt (FE785_08470).
  3-Aminopropiononitrile => gamma-Glutamyl-beta-aminopropiononitrile. 3-Aminopropiononitrile + L-Glutamate <=> gamma-Glutamyl-beta-aminopropiononitrile + H2O (R03971, EC 2.3.2.2). Catalysed by gamma-glutamyltranspeptidase / glutathione hydrolase: ggt.
  Glycine <=> L-Serine. 5,10-Methylenetetrahydrofolate + Glycine + H2O <=> Tetrahydrofolate + L-Serine (R00945, EC 2.1.2.1). Catalysed by glycine hydroxymethyltransferase: FE785_07085.
